Organism: Actinidia chinensis
Source: MapMan bin assignment (PLAZA 5.0)

Genes assigned to this bin (1):
- Actinidia06086

MapMan bin: RNA processing > RNA modification > tRNA methylation > TRM7-TRM732/TRM734 tRNA cytidine/guanosine-methyltransferase complex > component TRM732
Identifier: 16.5.7.2.2
Parent bin: RNA processing > RNA modification > tRNA methylation > TRM7-TRM732/TRM734 tRNA cytidine/guanosine-methyltransferase complex
